L-methionine biosynthesis via salvage pathway in Azospirillum ramasamyi

Class: Amino-acid biosynthesis. Proteins placed by automatic annotation (unreviewed entries).

Sub-pathway: S-methyl-5-thio-alpha-D-ribose 1-phosphate from S-methyl-5'-thioadenosine (phosphorylase route)
Step 1 of 1: S-methyl-5'-thioadenosine phosphorylase (EC 2.4.2.28). Genes: mtnP (DM194_06850, A0A2U9S324)
  S-methyl-5'-thioadenosine + phosphate = 5-(methylsulfanyl)-alpha-D-ribose 1-phosphate + adenine [RHEA:11852]

Sub-pathway: L-methionine from S-methyl-5-thio-alpha-D-ribose 1-phosphate
Step 1 of 6: S-methyl-5-thioribose-1-phosphate isomerase (EC 5.3.1.23). Genes: mtnA (DM194_26685, A0A2U9SL42)
  5-(methylsulfanyl)-alpha-D-ribose 1-phosphate = 5-(methylsulfanyl)-D-ribulose 1-phosphate [RHEA:19989]
  5-deoxy-alpha-D-ribose 1-phosphate = 5-deoxy-D-ribulose 1-phosphate [RHEA:61296]
Step 5 of 6: acireductone dioxygenase (Fe(2+)-requiring) (EC 1.13.11.54); acireductone dioxygenase (Ni(2+)-requiring) (EC 1.13.11.53). Genes: mtnD (DM194_04330, A0A2U9S7F3)
  1,2-dihydroxy-5-(methylsulfanyl)pent-1-en-3-one + O2 = 4-methylsulfanyl-2-oxobutanoate + formate + 2 H(+) [RHEA:24504]
  1,2-dihydroxy-5-(methylsulfanyl)pent-1-en-3-one + O2 = 3-(methylsulfanyl)propanoate + CO + formate + 2 H(+) [RHEA:14161]
